Guanine degradation in Tissierella praeacuta DSM 18095

Class: Purine metabolism. Proteins placed by automatic annotation (unreviewed entries).

Sub-pathway: xanthine from guanine
Step 1 of 1: guanine deaminase (EC 3.5.4.3). Genes: SAMN02745784_01088 (A0A1M4UHN0)
  guanine + H2O + H(+) = xanthine + NH4(+) [RHEA:14665]
